Ribosome biogenesis in eukaryotes - Lysobacter soyae
KEGG pathway lsy03008
Organism: Lysobacter soyae (Prokaryotes > Bacteria > other Gammaproteobacteria > Lysobacter)
Genes are placed on KEGG's reference pathway by orthology. The organism may not use every step.
Only part of this genome's gene assignments is listed here.
Class: Genetic Information Processing > Translation

Ribosomes are the cellular factories responsible for making proteins. In eukaryotes, ribosome biogenesis involves the production and correct assembly of four rRNAs and about 80 ribosomal proteins. It requires hundreds of factors not present in the mature particle. In the absence of these proteins, ribosome biogenesis is stalled and cell growth is terminated even under optimal growth conditions. The primary pre-rRNA transcript is assembled into the 90S pre-ribosome, which contains both 40S and 60S assembly factors. Within this complex, the pre-rRNA is cleaved. pre-60S ribosomes are subjected to several sequential processing steps in the nucleoplasm involving numerous assembly intermediates before it is exported to the cytoplasm and matured into the 60S ribosomal subunit. The pre-40S ribosome is matured to the small ribosomal subunit in the cytoplasm by cleavage.

Genes
- rnc (H8L67_06200): ribonuclease III [K03685; EC 3.1.26.3]
- orn (H8L67_05000): oligoribonuclease [K13288; EC 3.1.-.-]
